A KEGG organism pathway
Organism: Luteimonas yindakuii (Prokaryotes > Bacteria > other Gammaproteobacteria > Luteimonas)
Projected from a reference pathway through KEGG orthologs, so not all of it need apply to this organism.

Reaction sequence 1
(1) L-Aspartate => 4-Phospho-L-aspartate. ATP + L-Aspartate <=> ADP + 4-Phospho-L-aspartate (R00480, EC 2.7.2.4). Catalysed by bifunctional diaminopimelate decarboxylase / aspartate kinase: E5843_04835.
(2) 4-Phospho-L-aspartate => L-Aspartate 4-semialdehyde. L-Aspartate 4-semialdehyde + Orthophosphate + NADP+ <=> 4-Phospho-L-aspartate + NADPH + H+ (R02291, EC 1.2.1.11). Catalysed by aspartate-semialdehyde dehydrogenase: E5843_09430.
(3) L-Aspartate 4-semialdehyde => (2S,4S)-4-Hydroxy-2,3,4,5-tetrahydrodipicolinate. L-Aspartate 4-semialdehyde + Pyruvate <=> (2S,4S)-4-Hydroxy-2,3,4,5-tetrahydrodipicolinate + H2O (R10147, EC 4.3.3.7). Catalysed by 4-hydroxy-tetrahydrodipicolinate synthase: E5843_05940.
(4) (2S,4S)-4-Hydroxy-2,3,4,5-tetrahydrodipicolinate => 2,3,4,5-Tetrahydrodipicolinate. 2,3,4,5-Tetrahydrodipicolinate + NAD+ + H2O <=> (2S,4S)-4-Hydroxy-2,3,4,5-tetrahydrodipicolinate + NADH + H+ (R04198, EC 1.17.1.8). Catalysed by 4-hydroxy-tetrahydrodipicolinate reductase: E5843_08110. Alternatively: 2,3,4,5-Tetrahydrodipicolinate + NADP+ + H2O <=> (2S,4S)-4-Hydroxy-2,3,4,5-tetrahydrodipicolinate + NADPH + H+ (R04199, EC 1.17.1.8). Catalysed by 4-hydroxy-tetrahydrodipicolinate reductase: E5843_08110.
(5) 2,3,4,5-Tetrahydrodipicolinate => N-Succinyl-2-L-amino-6-oxoheptanedioate. Succinyl-CoA + 2,3,4,5-Tetrahydrodipicolinate + H2O <=> CoA + N-Succinyl-2-L-amino-6-oxoheptanedioate (R04365, EC 2.3.1.117). Catalysed by 2,3,4,5-tetrahydropyridine-2,6-dicarboxylate N-succinyltransferase: dapD (E5843_06225).
(6) N-Succinyl-2-L-amino-6-oxoheptanedioate <=> N-Succinyl-LL-2,6-diaminoheptanedioate. N-Succinyl-LL-2,6-diaminoheptanedioate + 2-Oxoglutarate <=> N-Succinyl-2-L-amino-6-oxoheptanedioate + L-Glutamate (R04475, EC 2.6.1.17). Catalysed by acetylornithine/N-succinyldiaminopimelate aminotransferase: E5843_03855.
(7) N-Succinyl-LL-2,6-diaminoheptanedioate => LL-2,6-Diaminoheptanedioate. N-Succinyl-LL-2,6-diaminoheptanedioate + H2O <=> Succinate + LL-2,6-Diaminoheptanedioate (R02734, EC 3.5.1.18). Catalysed by succinyl-diaminopimelate desuccinylase: dapE (E5843_06235).
(8) LL-2,6-Diaminoheptanedioate <=> meso-2,6-Diaminoheptanedioate (R02735, EC 5.1.1.7). Catalysed by diaminopimelate epimerase: E5843_01995.
(9) meso-2,6-Diaminoheptanedioate => L-Lysine. meso-2,6-Diaminoheptanedioate <=> L-Lysine + CO2 (R00451, EC 4.1.1.20). Catalysed by bifunctional diaminopimelate decarboxylase / aspartate kinase: E5843_04835.

Further reactions
meso-2,6-Diaminoheptanedioate => UDP-N-acetylmuramoyl-L-alanyl-gamma-D-glutamyl-meso-2,6-diaminopimelate. ATP + UDP-N-acetylmuramoyl-L-alanyl-D-glutamate + meso-2,6-Diaminoheptanedioate <=> ADP + Orthophosphate + UDP-N-acetylmuramoyl-L-alanyl-gamma-D-glutamyl-meso-2,6-diaminopimelate (R02788, EC 6.3.2.13). Catalysed by UDP-N-acetylmuramoyl-L-alanyl-D-glutamate--2,6-diaminopimelate ligase: E5843_12565.
UDP-N-acetylmuramoyl-L-alanyl-gamma-D-glutamyl-meso-2,6-diaminopimelate => UDP-N-acetylmuramoyl-L-alanyl-D-glutamyl-6-carboxy-L-lysyl-D-alanyl-D-alanine. ATP + UDP-N-acetylmuramoyl-L-alanyl-gamma-D-glutamyl-meso-2,6-diaminopimelate + D-Alanyl-D-alanine <=> ADP + Orthophosphate + UDP-N-acetylmuramoyl-L-alanyl-D-glutamyl-6-carboxy-L-lysyl-D-alanyl-D-alanine (R04617, EC 6.3.2.10). Catalysed by UDP-N-acetylmuramoyl-tripeptide--D-alanyl-D-alanine ligase: E5843_12560.

Name of this pathway: Lysine biosynthesis - Luteimonas yindakuii
KEGG pathway lus00300
Class: Metabolism > Amino acid metabolism

Modules complete in this genome
Lysine biosynthesis, succinyl-DAP pathway, aspartate => lysine (M00016)
